One subsystem of AGORA2 Fusobacterium nucleatum subsp animalis ATCC 51191, a genome-scale metabolic model of Fusobacterium nucleatum subsp animalis ATCC 51191, version 2.01: 22 reactions and 6 genes.

- 2-Oxoglutarate + H+ + NADH <-> 2-hydroxyglutarate + NAD+ in the cytosol. 2-hydroxyglutarate dehydrogenase (EC 1.1.99.2), no gene assigned.
- 2-hydroxyglutarate + Acetyl-CoA + H+ <-> 2-hydroxyglutaryl-CoA + Acetate in the cytosol. (E)-Glutaconate CoA-transferase (2-hydroxyglutarate) (EC 2.8.3.12), no gene assigned.
- 2-hydroxyglutaryl-CoA -> Glutaconoyl-CoA + H2O in the cytosol. 2-hydroxyglutaryl-CoA dehydratase, no gene assigned. MetaNetX MNXR85152.
- Glutaconoyl-CoA [cytosol] + Sodium [cytosol] -> crotonoyl-CoA(4-) [cytosol] + CO2 [cytosol] + Sodium [periplasm]. Glutaconyl-CoA decarboxylase, periplasmatic, no gene assigned.
- 3-Butenoyl-CoA <-> crotonoyl-CoA(4-) in the cytosol. Vinylacetyl-CoA delta3-delta2-isomerase (EC 5.3.3.3), no gene assigned. MetaNetX MNXR6253.
- crotonoyl-CoA(4-) + H+ + NADH -> Butanoyl-CoA + NAD+ in the cytosol. acyl-CoA dehydrogenase (butanoyl-CoA), no gene assigned.
- Acetoacetate + Butanoyl-CoA <-> Acetoacetyl-CoA + Butyrate in the cytosol. butyrate---acetoacetate CoA-transferase (EC 2.8.3.9), encoded by Fusobacterium_nucleatum_subsp_animalis_ATCC_51191.fna.RAST.CDS.1229 or Fusobacterium_nucleatum_subsp_animalis_ATCC_51191.fna.RAST.CDS.1228. MetaNetX MNXR8348.
- Acetoacetyl-CoA + H+ + NADPH -> (S)-3-hydroxybutanoyl-CoA(4-) + NADP+ in the cytosol. acetoacetyl-CoA reductase reversible, encoded by Fusobacterium_nucleatum_subsp_animalis_ATCC_51191.fna.RAST.CDS.379 or Fusobacterium_nucleatum_subsp_animalis_ATCC_51191.fna.RAST.CDS.380.
- Butanal + CoA + NAD+ <-> Butanoyl-CoA + H+ + NADH in the cytosol. Butanal:NAD+ oxidoreductase (EC 1.2.1.10, 1.2.1.57, 1.2.1.87), no gene assigned.
- Acetate + Butanoyl-CoA -> Acetyl-CoA + Butyrate in the cytosol. Butyryl-CoA:acetate CoA-transferase (EC 2.8.3.8), no gene assigned.
- 3-keto-5-aminohexanoate + Acetyl-CoA -> L-3-Aminobutyryl-CoA + Acetoacetate in the cytosol. 3-keto-5-aminohexanoate cleavage enzyme, no gene assigned.
- 4-Hydroxybutanoate + Acetyl-CoA <-> 4-Hydroxybutyryl-CoA + Acetate in the cytosol. acetyl-CoA: 4-hydroxybutanoate CoA transferase (EC 2.8.3.-), encoded by Fusobacterium_nucleatum_subsp_animalis_ATCC_51191.fna.RAST.CDS.2406. MetaNetX MNXR16028.
- 4-Hydroxybutyryl-CoA <-> 3-Butenoyl-CoA + H2O in the cytosol. 3-hydroxybutyryl-CoA dehydratase (EC 4.2.1.55), no gene assigned. MetaNetX MNXR9004.
- Acetyl-CoA + Glutarate <-> Acetate + glutaryl-CoA(5-) in the cytosol. (E)-Glutaconate CoA-transferase (glutarate) (EC 2.8.3.12), no gene assigned.
- FAD + glutaryl-CoA(5-) + H+ -> FADH2 + Glutaconoyl-CoA in the cytosol. Glutaryl-CoA dehydrogenase (EC 1.3.99.32), no gene assigned.
- FAD + glutaryl-CoA(5-) + H+ -> crotonoyl-CoA(4-) + CO2 + FADH2 in the cytosol. glutaryl-CoA dehydrogenase (EC 1.3.8.6), no gene assigned. MetaNetX MNXR83034.
- crotonoyl-CoA(4-) + Oxidized ferredoxin + 2 H+ + 2 NADH <-> Butanoyl-CoA + Reduced ferredoxin + 2 NAD+ in the cytosol. Conversion of crotonoyl-CoA to butyryl-CoA by Bcd-Etf complex, no gene assigned.
- Reduced ferredoxin [cytosol] + NAD+ [cytosol] <-> Oxidized ferredoxin [cytosol] + H+ [periplasm] + NADH [cytosol]. Ferredoxin:NAD oxidoreductase, generating a proton motive force, periplasmatic, no gene assigned.
- 4-Hydroxybutanoate + NAD+ <-> H+ + NADH + Succinic semialdehyde in the cytosol. 4-Hydroxybutanoate:NAD+ oxidoreductase (EC 1.1.1.61), no gene assigned. MetaNetX MNXR5495.
- H2O + NAD+ + Succinic semialdehyde <-> 2 H+ + NADH + Succinate in the cytosol. succinate-semialdehyde dehydrogenase (NAD), reversible (EC 1.2.1.16, 1.2.1.24), no gene assigned. MetaNetX MNXR4909.
- H2O + NADP+ + Succinic semialdehyde <-> 2 H+ + NADPH + Succinate in the cytosol. succinate-semialdehyde dehydrogenase (NADP), reversible (EC 1.2.1.16), no gene assigned. MetaNetX MNXR4910.
- Hydroxymethylglutaryl-CoA -> Acetoacetate + Acetyl-CoA in the cytosol. Hydroxymethylglutaryl-CoA lyase (EC 4.1.3.4), encoded by Fusobacterium_nucleatum_subsp_animalis_ATCC_51191.fna.RAST.CDS.1308. MetaNetX MNXR2984.

Genes: Fusobacterium_nucleatum_subsp_animalis_ATCC_51191.fna.RAST.CDS.2406, Fusobacterium_nucleatum_subsp_animalis_ATCC_51191.fna.RAST.CDS.1229, Fusobacterium_nucleatum_subsp_animalis_ATCC_51191.fna.RAST.CDS.1228, Fusobacterium_nucleatum_subsp_animalis_ATCC_51191.fna.RAST.CDS.1308, Fusobacterium_nucleatum_subsp_animalis_ATCC_51191.fna.RAST.CDS.379, Fusobacterium_nucleatum_subsp_animalis_ATCC_51191.fna.RAST.CDS.380

Subsystem: Butanoate metabolism